Organism: Tarenaya hassleriana
Source: SpiderflowerCyc enzyme list, placed on PMN pathways by enzyme name (computationally predicted pathway/genome database)

Steps:
1. L-homoserine + ATP => H+ + O-phospho-L-homoserine + ADP (EC 2.7.1.39)
   enzyme: homoserine kinase, encoded by LOC104807405
2. O-phospho-L-homoserine + H2O => phosphate + L-threonine (EC 4.2.3.1)
   enzyme: threonine synthase, encoded by LOC104820013

Genes (2): LOC104807405, LOC104820013

This is the pathway L-threonine biosynthesis

Identifier: HOMOSER-THRESYN-PWY
Pathway class: L-threonine Biosynthesis
Part of: superpathway of L-threonine biosynthesis; superpathway of L-isoleucine biosynthesis I; superpathway of L-lysine, L-threonine and L-methionine biosynthesis II
Linked pathways: L-threonine -> L-isoleucine biosynthesis I (from threonine); L-homoserine -> L-homoserine biosynthesis
Evidence in the reference record: experimental

Summary (from the reference record of this pathway):
General Background: The amino-acid L-aspartate is central to the synthesis of several other amino-acids (see superpathway of lysine, threonine and methionine biosynthesis II), amongst those is L-threonine. Although the pathway presented here starts from L-homoserine, the branch point in aspartate metabolism leading to threonine is O-phospho-L-homoserine. The conversion of L-homoserine into L-threonine involves two enzymes: homoserine kinase and threonine synthase. Both of these steps are catalyzed in the chloroplast.
